Lipopolysaccharide biosynthesis in Neorhodopirellula pilleata

Class: Bacterial outer membrane biogenesis. Proteins placed by automatic annotation (unreviewed entries).

Member: 3-deoxy-8-phosphooctulonate synthase (EC 2.5.1.55). Genes: kdsA (Pla100_33600, A0A5C6A8T2)
  D-arabinose 5-phosphate + phosphoenolpyruvate + H2O = 3-deoxy-alpha-D-manno-2-octulosonate-8-phosphate + phosphate [RHEA:14053]
